CO2 fixation into oxaloacetate (anaplerotic)

Organism: Brassica oleracea var. capitata
Source: Boleracea_capitataCyc enzyme list, placed on PMN pathways by enzyme name (computationally predicted pathway/genome database)

Reactions in order:
1. CO2 + H2O <=> hydrogen carbonate + H+ (EC 4.2.1.1; RXN0-5224)
   enzyme: carbonic anhydrase, encoded by Bol028376, Bol025063, Bol017549, Bol035025, Bol015857, Bol011961, Bol010001, Bol041180, Bol021195, Bol005490, Bol033821, Bol024321, Bol032993, Bol013593, Bol036521
2. phosphoenolpyruvate + hydrogen carbonate => phosphate + oxaloacetate (EC 4.1.1.31; PEPCARBOX-RXN)
   enzyme: phosphoenolpyruvate carboxylase, encoded by Bol004818, Bol025731, Bol035112, Bol011105, Bol031943, Bol026711, Bol016785

Genes (22): Bol028376, Bol025063, Bol017549, Bol035025, Bol015857, Bol011961, Bol010001, Bol041180, Bol021195, Bol005490, Bol033821, Bol024321, Bol032993, Bol013593, Bol036521, Bol004818, Bol025731, Bol035112, Bol011105, Bol031943, Bol026711, Bol016785

Identifier: PWYQT-4429
Synonyms: CO2 fixation into oxaloacetic acid (anaplerotic)
Pathway class: CO2 Fixation
Evidence in the reference record: experimental
References: PMID 12913167

Summary (from the reference record of this pathway):
This anapleurotic pathway replenishes the intermediates of the TCA cycle II (plants and fungi). Whereas in the leaves of C4 and CAM plants, the phosphoenolpyruvate carboxylase catalyzes the primary fixation of atmospheric CO2, in most non-photosynthetic tissues and in the leaves of C3 plants, it is the major anapleurotic enzyme for the replenishement of intermediates of the TCA cycle via oxaloacetate. A number of genes have been identified in Arabidopsis thaliana that are predicted to encore phosphoenolpyruvate carboxylases [PMID 16283377]. However, to date, none of their gene products have been confirmed to catalyze the predicted activity.
